# Chromatin organisation > post-translational histone modification > histone lysine methylation > AOD group histone demethylase activities > lysine-specific demethylase (LDL/KDM1)

Organism: Sorghum bicolor
Source: MapMan bin assignment (PLAZA 5.0)

Genes assigned to this bin (3):
- LOC8057566 (lysine-specific histone demethylase 1 homolog 3)
- LOC8075687 (lysine-specific histone demethylase 1 homolog 1)
- LOC8076552 (lysine-specific histone demethylase 1 homolog 2)

Identifier: 12.3.3.7.1
Parent bin: Chromatin organisation > post-translational histone modification > histone lysine methylation > AOD group histone demethylase activities
